Carbohydrate-active enzymes of one genome, by CAZy family (locus or protein name [GenBank protein]).
Glycoside Hydrolases (GH) in 38 proteins; GlycosylTransferases (GT) in 25 proteins; Carbohydrate Esterases (CE) in 8 proteins; Carbohydrate-Binding Modules (CBM) in 11 proteins

GH1 (1): KLF43_11795 [UBK57939.1]
GH2 (2): KLF43_03935 [UBK58969.1]; KLF43_03640 [UBK58919.1]
GH13 (1): KLF43_02045 [UBK58626.1]
GH20 (2): KLF43_05175 [UBK59179.1]; KLF43_04725 [UBK59096.1]
GH23 (1): KLF43_10115 [UBK57650.1]
GH25 (2): KLF43_06865 [UBK57044.1]; KLF43_06640 [UBK57001.1]
GH29 (1): KLF43_03085 [UBK58820.1]
GH31 (1): KLF43_11980 [UBK57968.1]
GH32 (2): KLF43_07845 [UBK57223.1]; KLF43_04525 [UBK59065.1]
GH33 (1): KLF43_04220 (NanH) [UBK59019.1]
GH36 (1): KLF43_02325 [UBK58677.1]
GH38 (3): KLF43_07315 [UBK57124.1]; KLF43_04040 [UBK58986.1]; KLF43_10565 [UBK57736.1]
GH42 (1): KLF43_00850 [UBK59437.1]
GH63 (1): KLF43_01830 [UBK58585.1]
GH73 (2): KLF43_06265 [UBK59386.1]; KLF43_02875 [UBK58782.1]
GH77 (1): KLF43_11975 (MalQ) [UBK57967.1]
GH84 (1): KLF43_06285 (fragment) [UBK59388.1]
GH112 (1): KLF43_02575 (GnpA) [UBK58726.1]
GH123 (1): KLF43_06405 [UBK59411.1]
GH125 (1): KLF43_02075 [UBK58632.1]
GH126 (1): KLF43_10110 [UBK57649.1]
GH133 (1): KLF43_11965 [UBK57965.1]
GHnc (2): KLF43_07455 [UBK57150.1]; KLF43_00210 [UBK58312.1]
GT1 (2): KLF43_02230 (fragment) [UBK58659.1]; KLF43_02235 (fragment) [UBK58660.1]
GT2 (5): KLF43_03410 [UBK58876.1]; KLF43_10530 [UBK57729.1]; KLF43_02830 [UBK58773.1]; KLF43_02760 [UBK58759.1]; KLF43_02860 [UBK58779.1]
GT4 (3): KLF43_11300 [UBK57869.1]; KLF43_11280 [UBK57865.1]; KLF43_02245 [UBK58662.1]
GT5 (1): KLF43_00465 (GlgA) [UBK59434.1]
GT26 (1): KLF43_09495 [UBK57534.1]
GT28 (2): KLF43_11215 [UBK59480.1]; KLF43_10490 (fragment) [UBK59477.1]
GT35 (2): KLF43_11970 [UBK57966.1]; KLF43_00470 [UBK58352.1]
GT51 (1): KLF43_09965 [UBK57621.1]
GT119 (3): KLF43_09435 (SpovE) [UBK57523.1]; KLF43_10830 (RodA) [UBK57787.1]; KLF43_01685 [UBK58558.1]
GT128 (1): KLF43_02250 [UBK58663.1]
GTnc (4): KLF43_01380 [UBK58505.1]; KLF43_01370 [UBK58503.1]; KLF43_09490 [UBK57533.1]; KLF43_01365 [UBK58502.1]
CE4 (7): KLF43_07895 [UBK57232.1]; KLF43_07730 [UBK57201.1]; KLF43_03905 [UBK58964.1]; KLF43_09480 (PdaA) [UBK57531.1]; KLF43_07575 [UBK57174.1]; KLF43_08195 [UBK57289.1]; KLF43_09695 (PdaB) [UBK57569.1]
CE9 (1): KLF43_11035 (NagA) [UBK57825.1]
CBM32+CBM51+CBM51 (1): KLF43_06475 [UBK59423.1]
CBM32+GH89+CBM32+CBM32+CBM32+CBM32+CBM32 (1): KLF43_04085 [UBK58995.1]
CBM34+GH13 (2): KLF43_03805 [UBK58946.1]; KLF43_00475 [UBK58353.1]
CBM48+GH13 (4): KLF43_08085 (GlgB) [UBK57268.1]; KLF43_07900 (PulA) [UBK57233.1]; KLF43_00460 (GlgB) [UBK58351.1]; KLF43_08080 (PulA) [UBK57267.1]
CBM50 (1): KLF43_11260 [UBK57861.1]
CBM51 (1): KLF43_09510 (fragment) [UBK57537.1]

Together, these records describe Clostridium perfringens C793.